Pyridoxal 5'-phosphate salvage in Roseomonas mucosa

Class: Cofactor metabolism. Proteins placed by automatic annotation (unreviewed entries).

Sub-pathway: pyridoxal 5'-phosphate from pyridoxal
Step 1 of 1: pyridoxal kinase (EC 2.7.1.35). Genes: pdxY (APZ41_007170, A0A1S8D646)
  pyridoxal + ATP = pyridoxal 5'-phosphate + ADP + H(+) [RHEA:10224]

Sub-pathway: pyridoxal 5'-phosphate from pyridoxine 5'-phosphate
Step 1 of 1: pyridoxal 5'-phosphate synthase (EC 1.4.3.5). Genes: pdxH (APZ41_012630, A0A1S8D3C3)
  pyridoxine 5'-phosphate + O2 = pyridoxal 5'-phosphate + H2O2 [RHEA:15149]
  pyridoxamine 5'-phosphate + O2 + H2O = pyridoxal 5'-phosphate + H2O2 + NH4(+) [RHEA:15817]
